Th17 cell differentiation - Pongo abelii (Sumatran orangutan)
KEGG pathway pon04659
Organism: Pongo abelii (Sumatran orangutan) (Eukaryotes > Animals > Mammals > Primates)
Projected from a reference pathway through KEGG orthologs, so not all of it need apply to this organism.
Class: Organismal Systems > Immune system

## Interactions and regulation (reference wiring, genes placed by orthology)
IL1B activates IL1R1/IL1RAP.
IL1R1/IL1RAP indirectly activates MAPK12 group (MAPK12, MAPK11, MAPK14, MAPK13) and MTOR.
MTOR indirectly induces expression of IRF4, RORC and RORA.
MAPK12 group indirectly induces expression of IRF4, RORC and RORA.
TGFB1 activates TGFBR1/TGFBR2.
TGFBR1/TGFBR2 activates SMAD2/SMAD3/SMAD4.
SMAD2/SMAD3/SMAD4 induces expression of RORC, RORA and IL23R/IL12RB1.
IL21 activates the complex of JAK1/JAK3 + IL21R/IL2RG.
IL6 activates the complex of JAK1/JAK2 + IL6R/IL6ST.
IL23A activates the complex of JAK2 + TYK2 + IL23R/IL12RB1.
IL21R/IL2RG activates STAT3.
STAT3 induces expression of RORC, RORA, HIF1A, IL23R/IL12RB1, IL17A, IL17F, IL21 and IL22.
IL6R/IL6ST activates STAT3.
IL23R/IL12RB1 activates STAT3.
CD4 binds LCK.
LCK activates ZAP70.
ZAP70 activates LAT.
LAT activates PLCG1.
LAT indirectly activates MAPK1/MAPK3, MAPK12 group and MAPK10/MAPK8/MAPK9.
PLCG1 activates D-myo-Inositol 1,4,5-trisphosphate and Diacylglycerol.
Diacylglycerol activates PRKCQ.
MAPK12 group activates JUN by phosphorylation.
MAPK1/MAPK3 activates FOS by phosphorylation.
MAPK10/MAPK8/MAPK9 activates JUN by phosphorylation.
Calcium cation activates PPP3CA group (PPP3CA, PPP3CB, PPP3CC, PPP3R2, PPP3R1).
PPP3CA group activates NFATC2/NFATC1/NFATC3 by dephosphorylation.
NFATC2/NFATC1/NFATC3 induces expression of IL17A, IL17F, IL21 and IL22.
The complex of HSP90AA1 group (HSP90AA1, HSP90AB1, 100432853 [HSP90A], 100445801 [HSP90A], 100447247 [HSP90A]) + AHR indirectly activates IL17A, IL17F, IL21 and IL22.
The complex of RORC + RORA induces expression of IL17A, IL17F, IL21 and IL22.
The complex of 112128523 [TRBV] + CD3E + CD3G + CD3D + CD247 binds ZAP70.
CHUK/IKBKB/IKBKG phosphorylates NFKBIB/NFKBIA/NFKBIE.
IL4 activates the complex of JAK1/JAK3 + IL4R/IL2RG.
IL4R/IL2RG activates STAT6.
STAT6 induces expression of GATA3.
GATA3 represses expression of RORC.
IL27/EBI3 activates the complex of IL27RA + JAK1/JAK2 + TYK2.
IFNG activates the complex of JAK1/JAK2 + IFNGR1/IFNGR2.
IL27RA activates STAT1.
STAT1 induces expression of TBX21.
IFNGR1/IFNGR2 activates STAT1.
TBX21 inhibits RUNX1.
RUNX1 induces expression of RORC.
SMAD2/SMAD3/SMAD4 induces expression of FOXP3.
IL2 activates the complex of JAK1/JAK3 + IL2RA/IL2RB/IL2RG.
Retinoate indirectly activates the complex of RARA + RXRA/RXRB/RXRG.
The complex of RARA + RXRA/RXRB/RXRG induces expression of FOXP3.
IL2RA/IL2RB/IL2RG activates STAT5B/100461695 [STAT5A].
STAT5B/100461695 [STAT5A] induces expression of FOXP3.
FOXP3 binds RUNX1.
FOXP3 inhibits RORC.
RORC induces expression of IL17A, IL17F, IL21 and IL22.

## Genes
PLCG1 (100450941): 1-phosphatidylinositol 4,5-bisphosphate phosphodiesterase gamma-1 isoform X3 [K01116; EC 3.1.4.11]
NFKB1 (100461595): nuclear factor NF-kappa-B p105 subunit isoform X3 [K02580]
NFKBIB (100454648): NF-kappa-B inhibitor beta isoform X1 [K02581]
HSP90AA1 (100173221): heat shock protein HSP 90-alpha [K04079]
HSP90AB1 (100173428): heat shock protein HSP 90-beta [K04079]
100432853: LOW QUALITY PROTEIN: heat shock protein HSP 90-beta-like [K04079]
100445801: LOW QUALITY PROTEIN: putative heat shock protein HSP 90-alpha A5 [K04079]
100447247: heat shock protein HSP 90-beta-like [K04079]
HSP90AA1 (129047274): heat shock protein HSP 90-alpha [K04079]
PPP3CA (100174530): protein phosphatase 3 catalytic subunit alpha [K04348; EC 3.1.3.16]
PPP3CB (100436675): serine/threonine-protein phosphatase 2B catalytic subunit beta isoform isoform X9 [K04348; EC 3.1.3.16]
PPP3CC (100455542): serine/threonine-protein phosphatase 2B catalytic subunit gamma isoform isoform X1 [K04348; EC 3.1.3.16]
MAPK1 (100169740): mitogen-activated protein kinase 1 [K04371; EC 2.7.11.24]
MAPK3 (100431824): mitogen-activated protein kinase 3 [K04371; EC 2.7.11.24]
FOS (100462290): protein c-Fos [K04379]
IL1R1 (100172810): interleukin-1 receptor type 1 precursor [K04386]
TGFBR2 (100459236): TGF-beta receptor type-2 isoform X1 [K04388; EC 2.7.11.30]
MAPK10 (100174482): mitogen-activated protein kinase 10 [K04440; EC 2.7.11.24]
MAPK8 (100437424): mitogen-activated protein kinase 8 isoform X1 [K04440; EC 2.7.11.24]
MAPK9 (100459133): mitogen-activated protein kinase 9 isoform X1 [K04440; EC 2.7.11.24]
MAPK12 (100437263): mitogen-activated protein kinase 12 isoform X2 [K04441; EC 2.7.11.24]
MAPK11 (100438358): mitogen-activated protein kinase 11 isoform X1 [K04441; EC 2.7.11.24]
MAPK14 (100449269): mitogen-activated protein kinase 14 isoform X1 [K04441; EC 2.7.11.24]
MAPK13 (100449853): mitogen-activated protein kinase 13 isoform X1 [K04441; EC 2.7.11.24]
NFATC1 (100436209): nuclear factor of activated T-cells, cytoplasmic 1 isoform X1 [K04446]
JAK2 (100172517): tyrosine-protein kinase JAK2 [K04447; EC 2.7.10.2]
JUN (100450292): transcription factor Jun [K04448]
CHUK (100174735): inhibitor of nuclear factor kappa-B kinase subunit alpha [K04467; EC 2.7.11.10]
SMAD2 (100173357): mothers against decapentaplegic homolog 2 [K04500]
SMAD3 (100448249): mothers against decapentaplegic homolog 3 isoform X1 [K04500, K23605]
SMAD4 (100439171): mothers against decapentaplegic homolog 4 isoform X1 [K04501]
IL1B (100454379): interleukin-1 beta [K04519]
TGFBR1 (100450864): TGF-beta receptor type-1 isoform X2 [K04674; EC 2.7.11.30]
IFNG (100444043): interferon gamma [K04687]
STAT3 (100171541): signal transducer and activator of transcription 3 [K04692]
IL1RAP (100172432): interleukin 1 receptor accessory protein [K04723]
NFKBIA (100459445): NF-kappa-B inhibitor alpha [K04734]
RELA (100456049): transcription factor p65 isoform X1 [K04735]
IL6R (100459702): interleukin-6 receptor subunit alpha isoform X2 [K05055]
IL6ST (100451191): interleukin-6 receptor subunit beta isoform X1 [K05060]
IL12RB1 (100435478): interleukin-12 receptor subunit beta-1 isoform X1 [K05063]
IL23R (100458963): interleukin-23 receptor [K05065]
IL2RA (100440118): interleukin-2 receptor subunit alpha [K05068]
IL2RB (100460977): interleukin-2 receptor subunit beta isoform X2 [K05069]
IL2RG (100454903): cytokine receptor common subunit gamma isoform X1 [K05070]
IL4R (100449812): interleukin-4 receptor subunit alpha isoform X1 [K05071]
IL21R (100450175): interleukin-21 receptor isoform X2 [K05075]
IFNGR1 (100171593): interferon gamma receptor 1 precursor [K05132]
IFNGR2 (100442383): interferon gamma receptor 2 [K05133]
IL6 (100453941): interleukin-6 isoform X2 [K05405]
IL23A (100452384): interleukin-23 subunit alpha [K05426]
IL2 (100455248): interleukin-2 [K05429]
IL4 (100451705): interleukin-4 isoform X1 [K05430]
IL21 (100455621): interleukin-21 [K05434]
IL22 (100444770): interleukin-22 [K05445]
IL17A (100443263): interleukin-17A [K05489]
IL17F (100443628): interleukin-17F [K05494]
LCK (100436326): LOW QUALITY PROTEIN: tyrosine-protein kinase Lck [K05856; EC 2.7.10.2]
NFKBIE (100446325): LOW QUALITY PROTEIN: NF-kappa-B inhibitor epsilon [K05872]
PPP3R2 (100461146): calcineurin subunit B type 2 [K06268]
PPP3R1 (103889825): calcineurin subunit B type 1 [K06268]
CD3D (100440740): T-cell surface glycoprotein CD3 delta chain isoform X2 [K06450]
CD3E (100440004): T-cell surface glycoprotein CD3 epsilon chain [K06451]
CD3G (100440370): T-cell surface glycoprotein CD3 gamma chain isoform X1 [K06452]
CD247 (100458470): T-cell surface glycoprotein CD3 zeta chain isoform X1 [K06453]
CD4 (100452381): T-cell surface glycoprotein CD4 isoform X3 [K06454]
100438181: HLA class II histocompatibility antigen, DP alpha 1 chain [K06752]
100442225: HLA class II histocompatibility antigen, DRB1-4 beta chain isoform X1 [K06752]
100442586: HLA class II histocompatibility antigen, DQ beta 2 chain isoform X1 [K06752]
100442956: HLA class II histocompatibility antigen, DQ alpha 2 chain [K06752]
POAB-DQA1 (100443317): HLA class II histocompatibility antigen, DQ alpha 2 chain [K06752]
100443682: HLA class II histocompatibility antigen, DO beta chain [K06752]
100443747: HLA class II histocompatibility antigen, DRB1-9 beta chain isoform X1 [K06752]
100444477: HLA class II histocompatibility antigen, DP beta 1 chain isoform X1 [K06752]
100448112: HLA class II histocompatibility antigen, DM alpha chain isoform X1 [K06752]
100448477: HLA class II histocompatibility antigen, DM beta chain [K06752]
100449199: LOW QUALITY PROTEIN: RLA class II histocompatibility antigen, DP alpha-1 chain-like [K06752]
100452885: MHC class II antigen [K06752]
100453254: HLA class II histocompatibility antigen, DRB1-11 beta chain isoform X1 [K06752]
100456477: HLA class II histocompatibility antigen, DR beta 5 chain isoform X1 [K06752]
100456830: HLA class II histocompatibility antigen, DR beta 4 chain-like [K06752]
POAB-DQB1 (100457574): HLA class II histocompatibility antigen, DQ beta 1 chain isoform X3 [K06752]
100458290: HLA class II histocompatibility antigen, DO alpha chain [K06752]
100460187: HLA class II histocompatibility antigen, DR alpha chain [K06752]
MTOR (100456786): serine/threonine-protein kinase mTOR [K07203; EC 2.7.11.1]
IKBKB (100440586): inhibitor of nuclear factor kappa-B kinase subunit beta isoform X5 [K07209; EC 2.7.11.10]
IKBKG (100449496): NF-kappa-B essential modulator isoform X1 [K07210]
ZAP70 (100451782): tyrosine-protein kinase ZAP-70 isoform X1 [K07360; EC 2.7.10.2]
LAT (100453027): LOW QUALITY PROTEIN: linker for activation of T-cells family member 1 [K07362]
HIF1A (100173994): hypoxia-inducible factor 1-alpha [K08268]
RUNX1 (100449725): LOW QUALITY PROTEIN: runt-related transcription factor 1 [K08367]
RXRA (129048045): retinoic acid receptor RXR-alpha isoform X1 [K08524]
RXRB (100460920): retinoic acid receptor RXR-beta isoform X2 [K08525]
RXRG (100171682): retinoic acid receptor RXR-gamma [K08526]
RARA (100439672): retinoic acid receptor alpha isoform X1 [K08527]
RORA (100445142): RAR-related orphan receptor alpha [K08532]
RORC (100172603): RAR-related orphan receptor gamma [K08534]
AHR (100433770): aryl hydrocarbon receptor [K09093]
IRF4 (100440316): interferon regulatory factor 4 [K09445]
FOXP3 (100432872): forkhead box P3 [K10163]
TBX21 (100440593): T-box protein 21 [K10166]
112128523: T-cell receptor beta chain V region [K10785]
JAK1 (100433477): tyrosine-protein kinase JAK1 isoform X1 [K11217; EC 2.7.10.2]
JAK3 (100433988): tyrosine-protein kinase JAK3 [K11218; EC 2.7.10.2]
TYK2 (100439493): LOW QUALITY PROTEIN: non-receptor tyrosine-protein kinase TYK2 [K11219; EC 2.7.10.2]
STAT1 (100173683): signal transducer and activator of transcription 1-alpha/beta [K11220]
100461695: signal transducer and activator of transcription 5A [K11223]
STAT5B (100462537): signal transducer and activator of transcription 5B isoform X1 [K11224]
STAT6 (100173709): signal transducer and activator of transcription 6 [K11225]
TGFB1 (100459982): transforming growth factor beta-1 proprotein isoform X2 [K13375]
NFATC2 (100450332): nuclear factor of activated T-cells, cytoplasmic 2 isoform X1 [K17332]
NFATC3 (100458008): nuclear factor of activated T-cells, cytoplasmic 3 isoform X3 [K17333]
GATA3 (100449307): GATA-binding protein 3 [K17895]
PRKCQ (100443896): protein kinase C theta type isoform X1 [K18052; EC 2.7.11.13]
IL27RA (100432479): interleukin-27 receptor subunit alpha [K19598]
IL27 (100458124): interleukin-27 subunit alpha [K22629]
EBI3 (100442864): interleukin-27 subunit beta [K24476]
